Organism: Amborella trichopoda
Source: MapMan bin assignment (PLAZA 5.0)

Fatty CoA reductase (1):
ATR0820G170

Wax ester synthase diacylglycerol acyltransferase (1):
ATR0602G035

MapMan bin: Cell wall organisation > cutin and suberin > cuticular lipid formation > acyl-reduction pathway
Identifier: 21.9.1.6
Parent bin: Cell wall organisation > cutin and suberin > cuticular lipid formation
Child terms with annotated genes: Cell wall organisation > cutin and suberin > cuticular lipid formation > acyl-reduction pathway > fatty acyl CoA reductase (1); Cell wall organisation > cutin and suberin > cuticular lipid formation > acyl-reduction pathway > wax ester synthase and diacylglycerol acyltransferase (1)
